Pantothenate/CoA biosynthesis in Algibacter luteus HNIBRBA226

Genome GCF_030344935.1 (Bacteroidota); 7 of 13 orthologous groups present.

- PanB, Ketopantoate hydroxymethyltransferase (COG0413; EC 2.1.2.11): O5O44_RS10575 (WP_019387548.1, 272 aa)
  (6R)-5,10-methylene-5,6,7,8-tetrahydrofolate + 3-methyl-2-oxobutanoate + H2O = 2-dehydropantoate + (6S)-5,6,7,8-tetrahydrofolate
- PanD, Aspartate 1-decarboxylase (COG0853; EC 4.1.1.11): O5O44_RS02425 (WP_019388471.1, 116 aa)
  L-aspartate + H(+) = beta-alanine + CO2
- GadA, Aspartate 1-decarboxylase (COG0076; EC 4.1.1.11): O5O44_RS07035 (WP_289196307.1, 456 aa)
  L-aspartate + H(+) = beta-alanine + CO2
- PanC, Pantothenate synthetase (pantoate--beta-alanine ligase, AMP-forming) (COG0414; EC 6.3.2.1): O5O44_RS02420 (WP_289195593.1, 283 aa)
  (R)-pantoate + beta-alanine + ATP = (R)-pantothenate + AMP + diphosphate + H(+)
- CoaBC, Phosphopantothenoylcysteine synthetase (COG0452; EC 4.1.1.36;EC 6.3.2.5): O5O44_RS07805 (WP_289196437.1, 403 aa)
  N-[(R)-4-phosphopantothenoyl]-L-cysteine + H(+) = (R)-4'-phosphopantetheine + CO2; (R)-4'-phosphopantothenate + L-cysteine + CTP = N-[(R)-4-phosphopantothenoyl]-L-cysteine + CMP + diphosphate + H(+)
- CoaD, Phosphopantetheine adenylyltransferase (COG0669; EC 2.7.7.3): O5O44_RS12985 (WP_289194705.1, 151 aa)
  (R)-4'-phosphopantetheine + ATP + H(+) = 3'-dephospho-CoA + diphosphate
- CoaE, Dephospho-CoA kinase (COG0237; EC 2.7.1.24): O5O44_RS07835 (WP_289193820.1, 199 aa)
  3'-dephospho-CoA + ATP = ADP + CoA + H(+)
Not found in this genome: PanE (COG1893), aPPS (COG1701), CoaA (COG1072), PanK (COG5146), PoK (COG1829), CAB4 (COG1019)
